D-gluconate degradation in Aspergillus glaucus CBS 516.65

Class: Carbohydrate acid metabolism. Proteins placed by automatic annotation (unreviewed entries).

Member: gluconokinase (EC 2.7.1.12). Genes: ASPGLDRAFT_49574 (A0A1L9VE14)
  D-gluconate + ATP = 6-phospho-D-gluconate + ADP + H(+) [RHEA:19433]
